Organism: Borreliella afzelii PKo. Proteins placed by automatic annotation (unreviewed entries).

Other members. Genes: mvk (BafPKo_0713, Q0SMG5)

Pathway: isopentenyl diphosphate biosynthesis via mevalonate pathway (isoprenoid biosynthesis) in Borreliella afzelii PKo.
